# Stenotrophomonas maltophilia D457

Carbohydrate-active enzymes of this genome, by CAZy family (locus or protein name [GenBank protein]).
Taxonomy ID: 1163399
Lineage: cellular organisms; Bacteria; Pseudomonadati; Pseudomonadota; Gammaproteobacteria; Lysobacterales; Lysobacteraceae; Stenotrophomonas; Stenotrophomonas maltophilia group; Stenotrophomonas maltophilia
Glycoside Hydrolases (GH) in 48 proteins; GlycosylTransferases (GT) in 35 proteins; Polysaccharide Lyases (PL) in 1 proteins; Carbohydrate Esterases (CE) in 5 proteins; Auxiliary Activitys (AA) in 2 proteins; Carbohydrate-Binding Modules (CBM) in 14 proteins

GH2 (1): SMD_1969 (BmnA) [CCH12512.1]
GH3 (5): SMD_3119 (NagZ) [CCH13640.1]; SMD_0379 (BglX) [CCH10967.1]; SMD_2554 (CgB) [CCH13093.1]; SMD_2232 [CCH12773.1]; SMD_2237 [CCH12778.1]
GH13 (5): SMD_1102 (AmyM) [CCH11666.1]; SMD_2307 [CCH12848.1]; SMD_1097 (AglA) [CCH11661.1]; SMD_2424 [CCH12964.1]; SMD_2426 [CCH12966.1]
GH15 (1): SMD_3345 [CCH13863.1]
GH18 (1): SMD_2957 (Chia2) [CCH13481.1]
GH19 (3): SMD_2627 [CCH13159.1]; SMD_2714 [CCH13244.1]; SMD_3279 (LyS) [CCH13798.1]
GH20 (1): SMD_3618 (NahB) [CCH14131.1]
GH23 (4): SMD_3603 [CCH14117.1]; SMD_0445 [CCH11032.1]; SMD_0933 (MltD) [CCH11502.1]; SMD_1429 [CCH11989.1]
GH23+CBM50 (1): SMD_3010 (MltD) [CCH13531.1]
GH24 (1): SMD_3266 [CCH13785.1]
GH31+CBM32+CBM51 (1): SMD_4000 [CCH14506.1]
GH43 (1): SMD_2230 [CCH12771.1]
GH43+CBM91 (1): SMD_2233 (XynB) [CCH12774.1]
GH67 (1): SMD_2235 (AguA) [CCH12776.1]
GH73 (1): SMD_2080 (FlgK) [CCH12623.1]
GH77 (1): SMD_2425 [CCH12965.1]
GH92 (3): SMD_1964 [CCH12507.1]; SMD_3539 [CCH14053.1]; SMD_2375 [CCH12915.1]
GH97 (1): SMD_1099 [CCH11663.1]
GH102 (1): SMD_0108 (fragment) [CCH10710.1]
GH103 (2): SMD_4193 [CCH14688.1]; SMD_3640 (MltB) [CCH14153.1]
GH109 (1): SMD_3998 [CCH14504.1]
GH144 (1): SMD_2829 [CCH13359.1]
GH186 (1): SMD_0042 (MdoD) [CCH10645.1]
GHnc (5): SMD_1537 [CCH12093.1]; SMD_2635 [CCH13167.1]; SMD_0162 (TolA) [CCH10763.1]; SMD_3639 (RlpA) [CCH14152.1]; SMD_0983 (YceG) [CCH11549.1]
GT1 (1): SMD_4133 [CCH14638.1]
GT2 (10): SMD_3772 (WaaE) [CCH14284.1]; SMD_0592 [CCH11179.1]; SMD_0185 [CCH10786.1]; SMD_4143 (Dpm1) [CCH14648.1]; SMD_2863 (HmsR) [CCH13391.1]; SMD_2212 [CCH12753.1]; SMD_3209 (GtrB) [CCH13728.1]; SMD_3722 [CCH14235.1]; SMD_4101 [CCH14607.1]; SMD_0535 (fragment) [CCH11122.1]
GT2+GTnc (1): SMD_3249 [CCH13768.1]
GT4 (3): SMD_0847 (PimB) [CCH11427.1]; SMD_3536 [CCH14050.1]; SMD_2986 [CCH13507.1]
GT4+GT2 (1): SMD_0532 (WxocA) [CCH11119.1]
GT5 (1): SMD_2428 (GlgA) [CCH12968.1]
GT9 (1): SMD_0941 [CCH11509.1]
GT19 (1): SMD_1325 (LpxB) [CCH11888.1]
GT20 (1): SMD_3346 (OtsA) [CCH13864.1]
GT28 (1): SMD_0643 (MurG) [CCH11228.1]
GT30 (1): SMD_3533 (KdtA) [CCH14047.1]
GT41 (1): SMD_0748 [CCH11333.1]
GT51 (4): SMD_3429 (MrcA) [CCH13945.1]; SMD_3174 (PbpC) [CCH13693.1]; SMD_3210 (MtgA) [CCH13729.1]; SMD_3248 (MrcB) [CCH13767.1]
GT119 (3): SMD_0642 (FtsW) [CCH11227.1]; SMD_3642 (MrdB) [CCH14155.1]; SMD_3641 (RodA) [CCH14154.1]
GT121 (2): SMD_3773 [CCH14285.1]; SMD_3535 [CCH14049.1]
GTnc (1): SMD_0591 [CCH11178.1]
PL5 (1): SMD_1308 [CCH11871.1]
CE4+GH153 (1): SMD_2862 (HmsF) [CCH13390.1]
CE9 (2): SMD_3612 (NagA) [CCH14125.1]; SMD_4005 (Naga2) [CCH14511.1]
CE11 (1): SMD_0649 (LpxC) [CCH11234.1]
CE20 (1): SMD_2234 [CCH12775.1]
AA10+CBM73 (2): SMD_4061 (CbpD) [CCH14567.1]; SMD_4062 (Cbpd2) [CCH14568.1]
CBM12+GH18 (1): SMD_0575 (ChiA) [CCH11162.1]
CBM32 (2): SMD_1901 [CCH12445.1]; SMD_2825 [CCH13355.1]
CBM48+GH13 (1): SMD_2422 (GlgX) [CCH12962.1]
CBM50 (3): SMD_3778 [CCH14290.1]; SMD_3870 [CCH14380.1]; SMD_1664 [CCH12215.1]
CBMnc+GH13 (1): SMD_2427 (GlgB) [CCH12967.1]